MapMan bin: Solute transport > primary active transport > P-type ATPase superfamily > P5 family
Species: Brachypodium distachyon
Database: MapMan bin assignment (PLAZA 5.0)
Identifier: 24.1.2.5
Parent bin: Solute transport > primary active transport > P-type ATPase superfamily
Child terms with annotated genes: Solute transport > primary active transport > P-type ATPase superfamily > P5 family > P5-type cation-transporting ATPase (MIA) (1)

Solute transport > primary active transport > P-type ATPase superfamily > P5 family > P5-type cation-transporting ATPase (MIA) (1):
- LOC100840822 (probable manganese-transporting ATPase PDR2)
